Disease: congenital nonspherocytic hemolytic anemia 6
Species: Mus musculus
Database: Rat Genome Database disease ontology annotations
Description: A congenital nonspherocytic hemolytic anemia a mild form of glutathione synthetase deficiency characterized by hemolytic anemia and deficiency in GSH that is limited to the red blood cells, with nucleated cells able to maintain normal or near normal expression levels that has material basis in homozygous or compound heterozygous mutation in GSS on chromosome 20q11.22.
Identifier: DOID:0112252
Synonyms: CNSHA6; glutathione synthetase deficiency of erythrocytes; glutathione synthetase deficiency without 5-oxoprolinuria; GSSDE; hemolytic anemia due to glutathione synthetase deficiency; hemolytic anemia due to glutathione synthetase deficiency of erythrocytes
Parent terms: is a autosomal recessive disease; is a glutathione synthetase deficiency; is a congenital nonspherocytic hemolytic anemia
Evidence codes: ISO sequence orthology

Genes annotated directly (1):
- Gss (glutathione synthetase): ISO from OMIM; ISO from ClinVar PMID:11167850
